CDP-diacylglycerol biosynthesis in Trichinella britovi

Class: Phospholipid metabolism. Proteins placed by automatic annotation (unreviewed entries).

Sub-pathway: CDP-diacylglycerol from sn-glycerol 3-phosphate
Step 3 of 3: phosphatidate cytidylyltransferase (EC 2.7.7.41). Genes: Cds1 (T03_3360, A0A0V1CRX0)
  a 1,2-diacyl-sn-glycero-3-phosphate + CTP + H(+) = a CDP-1,2-diacyl-sn-glycerol + diphosphate [RHEA:16229]

Not placed at a step:
Other members. Genes: tamm41 (T03_2802, A0A0V1DD98)
